RNA biosynthesis > transcriptional regulation > plant-specific transcription factor (ALOG)
Beta vulgaris subsp. vulgaris, MapMan bin assignment (MapMan store resource 534)

Identifier: 15.5.48
Parent bin: RNA biosynthesis > transcriptional regulation

Genes assigned to this bin (7):
- bv4_085730_tree
- bv5_121360_ctwh
- bv4_093590_napk
- bv8_180880_nnzc
- bv9_209820_xxxd
- bv7_175310_infp
- bv3_048920_aijh
